Histidine metabolism in Streptomyces sulphureus DSM 40104
Subsystem of EMBL GEMs Streptomyces sulphureus DSM 40104, a genome-scale metabolic model of Streptomyces sulphureus DSM 40104. It holds 16 reactions and 18 genes.
The model file names no subsystems; reactions are grouped by the subsystem or pathway that their identifiers have in BiGG, VMH, KEGG or MetaCyc, so a group may be only a fragment of its pathway.

- Allantoate + H2O <-> (-)-Ureidoglycolate + Urea in the cytosol. Allantoate amidinohydrolase  reversible (EC 3.5.3.4), encoded by WP_019546944.1 or WP_019547578.1.
- ATP + Alpha-D-Ribose 5-phosphate <-> AMP + H+ + 5-Phospho-alpha-D-ribose 1-diphosphate in the cytosol. Phosphoribosylpyrophosphate synthetase (EC 2.7.6.1), encoded by WP_019549623.1.
- ATP + 5-Phospho-alpha-D-ribose 1-diphosphate -> Diphosphate + 1-(5-Phosphoribosyl)-ATP in the cytosol. ATP phosphoribosyltransferase (EC 2.4.2.17), encoded by WP_019544368.1.
- H2O + 1-(5-Phosphoribosyl)-ATP -> H+ + Diphosphate + 1-(5-Phosphoribosyl)-AMP in the cytosol. Phosphoribosyl-ATP pyrophosphatase (EC 3.6.1.31), encoded by WP_019544367.1.
- H2O + 1-(5-Phosphoribosyl)-AMP -> 1-(5-Phosphoribosyl)-5-[(5-phosphoribosylamino)methylideneamino]imidazole-4-carboxamide in the cytosol. Phosphoribosyl-AMP cyclohydrolase (EC 3.5.4.19), encoded by WP_037955637.1.
- 1-(5-Phosphoribosyl)-5-[(5-phosphoribosylamino)methylideneamino]imidazole-4-carboxamide <-> 5-[(5-phospho-1-deoxyribulos-1-ylamino)methylideneamino]-1-(5-phosphoribosyl)imidazole-4-carboxamide in the cytosol. 1-(5-phosphoribosyl)-5-[(5-phosphoribosylamino)methylideneamino)imidazole-4-carboxamide isomerase (EC 5.3.1.16), encoded by WP_019545752.1.
- L-Glutamine + 5-[(5-phospho-1-deoxyribulos-1-ylamino)methylideneamino]-1-(5-phosphoribosyl)imidazole-4-carboxamide -> 5-Amino-1-(5-Phospho-D-ribosyl)imidazole-4-carboxamide + D-erythro-1-(Imidazol-4-yl)glycerol 3-phosphate + L-Glutamate + H+ in the cytosol. Imidazole-glycerol-3-phosphate synthase (EC 4.1.3.-), encoded by WP_019545750.1.
- D-erythro-1-(Imidazol-4-yl)glycerol 3-phosphate -> H2O + 3-(Imidazol-4-yl)-2-oxopropyl phosphate in the cytosol. Imidazoleglycerol-phosphate dehydratase (EC 4.2.1.19), encoded by WP_019545754.1.
- L-Glutamate + 3-(Imidazol-4-yl)-2-oxopropyl phosphate -> 2-Oxoglutarate + L-Histidinol phosphate in the cytosol. Histidinol-phosphate transaminase (EC 2.6.1.9), encoded by WP_019545548.1 or WP_019545755.1 or WP_019547778.1.
- H2O + L-Histidinol phosphate -> L-Histidinol + Phosphate in the cytosol. Histidinol-phosphatase (EC 3.1.3.15), encoded by WP_026328176.1.
- H2O + L-Histidinol + 2 NAD+ -> 3 H+ + L-Histidine + 2 NADH in the cytosol. Histidinol dehydrogenase (EC 1.1.1.23), encoded by WP_019545756.1.
- L-Histidine -> Ammonium + Urocanate in the cytosol. Histidase r (EC 4.3.1.3), encoded by WP_019545416.1.
- H2O + Urocanate -> 4-Imidazolone-5-propanoate in the cytosol. Urocanase (EC 4.2.1.49), encoded by WP_026328451.1.
- H2O + 4-Imidazolone-5-propanoate -> H+ + N-Formimidoyl-L-glutamate in the cytosol. Imidazolonepropionase (EC 3.5.2.7), encoded by WP_019546942.1.
- 2 H+ + H2O + N-Formimidoyl-L-glutamate -> Ammonia + N-Formyl-L-glutamate in the cytosol. FORGLUIH (EC 3.5.3.13), encoded by WP_019546943.1.
- H2O + N-Formyl-L-glutamate -> Formate + L-Glutamate + 2 H+ in the cytosol. N-Formyl-L-glutamate amidohydrolase (EC 3.5.1.68), no gene assigned.

Genes: WP_019546944.1, WP_019547578.1, WP_019544368.1, WP_019546943.1, WP_019545416.1, WP_019545756.1, WP_026328176.1, WP_019545548.1, WP_019545755.1, WP_019547778.1, WP_019545750.1, WP_019545754.1, WP_019546942.1, WP_037955637.1, WP_019544367.1, WP_019545752.1, WP_019549623.1, WP_026328451.1